L-lysine biosynthesis via AAA pathway in Massarina eburnea CBS 473.64

Class: Amino-acid biosynthesis. Proteins placed by automatic annotation (unreviewed entries).

Sub-pathway: L-alpha-aminoadipate from 2-oxoglutarate
Step 1 of 5: homocitrate synthase (EC 2.3.3.14). Genes: P280DRAFT_122979 (A0A6A6SCR8)
  acetyl-CoA + 2-oxoglutarate + H2O = (2R)-homocitrate + CoA + H(+) [RHEA:12929]
Step 3 of 5: homoaconitate hydratase (EC 4.2.1.36). Genes: P280DRAFT_507338 (A0A6A6RYV0)
  (2R,3S)-homoisocitrate = cis-homoaconitate + H2O [RHEA:15485]

Sub-pathway: L-lysine from L-alpha-aminoadipate (fungal route)
Step 1 of 3: L-aminoadipate-semialdehyde dehydrogenase (EC 1.2.1.31); L-2-aminoadipate reductase (EC 1.2.1.95). Genes: P280DRAFT_470632 (A0A6A6RVR6)
  (S)-2-amino-6-oxohexanoate + NAD(+) + H2O = L-2-aminoadipate + NADH + 2 H(+) [RHEA:12308]
  (S)-2-amino-6-oxohexanoate + AMP + diphosphate + NADP(+) = L-2-aminoadipate + NADPH + ATP + H(+) [RHEA:46936]
  (S)-2-amino-6-oxohexanoate + NADP(+) + H2O = L-2-aminoadipate + NADPH + 2 H(+) [RHEA:12304]
Step 3 of 3: saccharopine dehydrogenase (NAD(+), L-lysine-forming) (EC 1.5.1.7). Genes: P280DRAFT_402074 (A0A6A6RVC9)
  L-saccharopine + NAD(+) + H2O = L-lysine + 2-oxoglutarate + NADH + H(+) [RHEA:12440]
